Phosphatidylglycerol biosynthesis in Shewanella denitrificans OS217

Class: Phospholipid metabolism. Proteins placed by automatic annotation (unreviewed entries).

Sub-pathway: phosphatidylglycerol from CDP-diacylglycerol
Step 2 of 2: phosphatidylglycerophosphatase (EC 3.1.3.27). Genes: Sden_1150 (Q12Q40)
  a 1,2-diacyl-sn-glycero-3-phospho-(1'-sn-glycero-3'-phosphate) + H2O = a 1,2-diacyl-sn-glycero-3-phospho-(1'-sn-glycerol) + phosphate [RHEA:33751]
